Pathway: Tryptophan metabolism - Python bivittatus (Burmese python)
KEGG pathway pbi00380
Organism: Python bivittatus (Burmese python) (Eukaryotes > Animals > Reptiles > Squamata)
Genes are placed on KEGG's reference pathway by orthology. The organism may not use every step.
Class: Metabolism > Amino acid metabolism

Tryptophan metabolism, tryptophan => kynurenine => 2-aminomuconate (module M00038, complete in this genome)
1. L-Tryptophan => L-Formylkynurenine. L-Tryptophan + Oxygen <=> L-Formylkynurenine (R00678, EC 1.13.11.11, 1.13.11.52). Catalysed by tryptophan 2,3-dioxygenase: TDO2 (103049843); indoleamine 2,3-dioxygenase: IDO2 (103053378).
2. L-Formylkynurenine => L-Kynurenine. L-Formylkynurenine + H2O <=> Formate + L-Kynurenine (R01959, EC 3.5.1.9). Catalysed by arylformamidase: AFMID (103064600).
3. L-Kynurenine => 3-Hydroxy-L-kynurenine. L-Kynurenine + Oxygen + NADPH + H+ <=> 3-Hydroxy-L-kynurenine + NADP+ + H2O (R01960, EC 1.14.13.9). Catalysed by kynurenine 3-monooxygenase: KMO (103049669).
4. 3-Hydroxy-L-kynurenine => 3-Hydroxyanthranilate. 3-Hydroxy-L-kynurenine + H2O <=> 3-Hydroxyanthranilate + L-Alanine (R02668, EC 3.7.1.3). Catalysed by kynureninase: KYNU (103055247), 103059530.
5. 3-Hydroxyanthranilate => 2-Amino-3-carboxymuconate semialdehyde. 3-Hydroxyanthranilate + Oxygen <=> 2-Amino-3-carboxymuconate semialdehyde (R02665, EC 1.13.11.6). Catalysed by 3-hydroxyanthranilate 3,4-dioxygenase: HAAO (103049607).
6. 2-Amino-3-carboxymuconate semialdehyde => 2-Aminomuconate semialdehyde. 2-Amino-3-carboxymuconate semialdehyde <=> 2-Aminomuconate semialdehyde + CO2 (R04323, EC 4.1.1.45). Catalysed by aminocarboxymuconate-semialdehyde decarboxylase: ACMSD (103062055).
7. 2-Aminomuconate semialdehyde => 2-Aminomuconate. 2-Aminomuconate semialdehyde + NAD+ + H2O <=> 2-Aminomuconate + H+ + NADH (R03889, EC 1.2.1.32). Catalysed by aminomuconate-semialdehyde dehydrogenase: ALDH8A1 (103067919).

Melatonin biosynthesis, animals, tryptophan => serotonin => melatonin (module M00037, complete in this genome)
1. L-Tryptophan => 5-Hydroxy-L-tryptophan. Tetrahydrobiopterin + L-Tryptophan + Oxygen <=> 5-Hydroxy-L-tryptophan + Dihydrobiopterin + H2O (R01814, EC 1.14.16.4). Catalysed by tryptophan 5-monooxygenase: TPH1 (103048564), TPH2 (103062013).
2. 5-Hydroxy-L-tryptophan => Serotonin. 5-Hydroxy-L-tryptophan <=> Serotonin + CO2 (R02701, EC 4.1.1.28). Catalysed by aromatic-L-amino-acid/L-tryptophan decarboxylase: DDC (103055744).
3. Serotonin => N-Acetylserotonin. Acetyl-CoA + Serotonin <=> CoA + N-Acetylserotonin (R02911, EC 2.3.1.87). Catalysed by arylalkylamine N-acetyltransferase: AANAT (103059427).
4. N-Acetylserotonin => Melatonin. S-Adenosyl-L-methionine + N-Acetylserotonin <=> S-Adenosyl-L-homocysteine + Melatonin (R03130, EC 2.1.1.4). Catalysed by acetylserotonin O-methyltransferase: ASMT (103059937).

Further reactions
* L-Tryptophan => Tryptamine. L-Tryptophan <=> Tryptamine + CO2 (R00685, EC 4.1.1.105, 4.1.1.28). Catalysed by aromatic-L-amino-acid/L-tryptophan decarboxylase: DDC.
* 3-Hydroxyanthranilate => Cinnavalininate. 2 3-Hydroxyanthranilate + 4 Oxygen <=> Cinnavalininate + 2 Superoxide + 2 Hydrogen peroxide + 2 H+ (R02670, EC 1.11.1.6). Catalysed by catalase: CAT (103057225).
* Indole-3-acetaldehyde => Indole-3-acetate. Indole-3-acetaldehyde + NAD+ + H2O <=> Indole-3-acetate + NADH + H+ (R02678, EC 1.2.1.3). Catalysed by aldehyde dehydrogenase (NAD+): ALDH2 (103051894), ALDH16A1 (103055918), ALDH3A2 (103061734); aldehyde dehydrogenase family 9 member A1: ALDH9A1 (103056986); aldehyde dehydrogenase family 7 member A1: ALDH7A1 (103049565).
* L-Tryptophan => Indolepyruvate. L-Tryptophan + H2O + Oxygen <=> Indolepyruvate + Ammonia + Hydrogen peroxide (R00677, EC 1.4.3.2). Catalysed by L-amino-acid oxidase: 103050915, 103053826, 103058185.
* L-Formylkynurenine => Formylanthranilate. L-Formylkynurenine + H2O <=> Formylanthranilate + L-Alanine (R03936, EC 3.7.1.3). Catalysed by kynureninase: KYNU, 103059530.
* Formylanthranilate => Anthranilate. Formylanthranilate + H2O <=> Formate + Anthranilate (R00988, EC 3.5.1.9). Catalysed by arylformamidase: AFMID.
* L-Kynurenine => Anthranilate. L-Kynurenine + H2O <=> Anthranilate + L-Alanine (R00987, EC 3.7.1.3). Catalysed by kynureninase: KYNU, 103059530.
* L-Kynurenine => 4-(2-Aminophenyl)-2,4-dioxobutanoate. L-Kynurenine + 2-Oxoglutarate <=> 4-(2-Aminophenyl)-2,4-dioxobutanoate + L-Glutamate (R01956, EC 2.6.1.7). Catalysed by kynurenine---oxoglutarate transaminase / cysteine-S-conjugate beta-lyase / glutamine---phenylpyruvate transaminase: KYAT3 (103054557), KYAT1 (103058068); kynurenine/2-aminoadipate aminotransferase: AADAT (103050097).
* 3-Hydroxy-L-kynurenine => 4-(2-Amino-3-hydroxyphenyl)-2,4-dioxobutanoate. 3-Hydroxy-L-kynurenine + 2-Oxoglutarate <=> 4-(2-Amino-3-hydroxyphenyl)-2,4-dioxobutanoate + L-Glutamate (R04171, EC 2.6.1.7). Catalysed by kynurenine---oxoglutarate transaminase / cysteine-S-conjugate beta-lyase / glutamine---phenylpyruvate transaminase: KYAT3, KYAT1; kynurenine/2-aminoadipate aminotransferase: AADAT.
* 3-Hydroxykynurenamine => 4,8-Dihydroxyquinoline. 3-Hydroxykynurenamine + Oxygen <=> 4,8-Dihydroxyquinoline + Ammonia + Hydrogen peroxide (R04907, EC 1.4.3.4). Catalysed by monoamine oxidase: 103050194, 103061946.
* 2-Oxoadipate => Glutaryl-CoA. 2-Oxoadipate + CoA + NAD+ <=> Glutaryl-CoA + CO2 + NADH + H+ (R01933, EC 1.2.1.-). Catalysed by dihydrolipoyl dehydrogenase: DLD (103060849); 2-oxoglutarate dehydrogenase E2 component (dihydrolipoamide succinyltransferase): DLST (103066662); 2-oxoadipate dehydrogenase E1 component: DHTKD1 (103051773), 103066009.
* Glutaryl-CoA => Crotonoyl-CoA. Glutaryl-CoA + Electron-transferring flavoprotein <=> Crotonoyl-CoA + Reduced electron-transferring flavoprotein + CO2 (R02488, EC 1.3.8.6). Catalysed by glutaryl-CoA dehydrogenase: GCDH (103064425).
* Crotonoyl-CoA => (S)-3-Hydroxybutanoyl-CoA. (S)-3-Hydroxybutanoyl-CoA <=> Crotonoyl-CoA + H2O (R03026, EC 4.2.1.17). Catalysed by enoyl-CoA hydratase: ECHS1 (103058375); enoyl-CoA hydratase / 3-hydroxyacyl-CoA dehydrogenase / 3,2-trans-enoyl-CoA isomerase: EHHADH (103052873); enoyl-CoA hydratase / long-chain 3-hydroxyacyl-CoA dehydrogenase: HADHA (103053277).
* (S)-3-Hydroxybutanoyl-CoA => Acetoacetyl-CoA. (S)-3-Hydroxybutanoyl-CoA + NAD+ <=> Acetoacetyl-CoA + NADH + H+ (R01975, EC 1.1.1.35). Catalysed by 3-hydroxyacyl-CoA dehydrogenase: HADH (103064897); enoyl-CoA hydratase / 3-hydroxyacyl-CoA dehydrogenase / 3,2-trans-enoyl-CoA isomerase: EHHADH.
* Acetoacetyl-CoA => Acetyl-CoA. 2 Acetyl-CoA <=> CoA + Acetoacetyl-CoA (R00238, EC 2.3.1.9). Catalysed by acetyl-CoA C-acetyltransferase: ACAT2 (103056099), ACAT1 (103067641).
* 5-Hydroxy-L-tryptophan => 5-Hydroxy-N-formylkynurenine. 5-Hydroxy-L-tryptophan + Oxygen <=> 5-Hydroxy-N-formylkynurenine (R02702, EC 1.13.11.52). Catalysed by indoleamine 2,3-dioxygenase: IDO2.
* 5-Hydroxy-N-formylkynurenine => 5-Hydroxykynurenine. 5-Hydroxy-N-formylkynurenine + H2O <=> 5-Hydroxykynurenine + Formate (R04911, EC 3.5.1.9). Catalysed by arylformamidase: AFMID.
* 5-Hydroxykynurenine => 5-Hydroxykynurenamine. 5-Hydroxykynurenamine + CO2 <=> 5-Hydroxykynurenine (R04909, EC 4.1.1.28). Catalysed by aromatic-L-amino-acid/L-tryptophan decarboxylase: DDC.
* 5-Hydroxykynurenamine => 4,6-Dihydroxyquinoline. 5-Hydroxykynurenamine + H2O + Oxygen <=> 4,6-Dihydroxyquinoline + Ammonia + Hydrogen peroxide + H2O (R04908, EC 1.4.3.4). Catalysed by monoamine oxidase: 103050194, 103061946.
* Serotonin => 5-Hydroxyindoleacetaldehyde. Serotonin + H2O + Oxygen <=> 5-Hydroxyindoleacetaldehyde + Ammonia + Hydrogen peroxide (R02908, EC 1.4.3.4). Catalysed by monoamine oxidase: 103050194, 103061946.
* 5-Hydroxyindoleacetaldehyde => 5-Hydroxyindoleacetate. 5-Hydroxyindoleacetaldehyde + NAD+ + H2O <=> 5-Hydroxyindoleacetate + H+ + NADH (R04903, EC 1.2.1.3). Catalysed by aldehyde dehydrogenase (NAD+): ALDH2, ALDH16A1, ALDH3A2; aldehyde dehydrogenase family 9 member A1: ALDH9A1; aldehyde dehydrogenase family 7 member A1: ALDH7A1.
* 5-Hydroxyindoleacetate => 5-Methoxyindoleacetate. S-Adenosyl-L-methionine + 5-Hydroxyindoleacetate <=> S-Adenosyl-L-homocysteine + 5-Methoxyindoleacetate (R04905, EC 2.1.1.4). Catalysed by acetylserotonin O-methyltransferase: ASMT.
* 5-Hydroxyindoleacetaldehyde => 5-Hydroxyindoleacetate. 5-Hydroxyindoleacetaldehyde + Oxygen + H2O <=> 5-Hydroxyindoleacetate + Hydrogen peroxide (R04904, EC 1.2.3.1). Catalysed by aldehyde oxidase: AOX1 (103048615).
* Serotonin => Formyl-5-hydroxykynurenamine. Serotonin + Oxygen <=> Formyl-5-hydroxykynurenamine (R02909, EC 1.13.11.52). Catalysed by indoleamine 2,3-dioxygenase: IDO2.
* Melatonin => Formyl-N-acetyl-5-methoxykynurenamine. Melatonin + Oxygen <=> Formyl-N-acetyl-5-methoxykynurenamine (R03628, EC 1.13.11.52). Catalysed by indoleamine 2,3-dioxygenase: IDO2.
* Melatonin => 6-Hydroxymelatonin. Melatonin + [Reduced NADPH---hemoprotein reductase] + Oxygen <=> 6-Hydroxymelatonin + [Oxidized NADPH---hemoprotein reductase] + H2O (R03629, EC 1.14.14.1). Catalysed by cytochrome P450 family 1 subfamily B1: CYP1B1 (103059588).
* Tryptamine => Indole-3-acetaldehyde. Tryptamine + H2O + Oxygen <=> Indole-3-acetaldehyde + Ammonia + Hydrogen peroxide (R02173, EC 1.4.3.22, 1.4.3.4). Catalysed by monoamine oxidase: 103050194, 103061946; diamine oxidase: AOC1 (103060423).

Compounds on the reference map, across all species
Acetyl-CoA; L-Tryptophan; Anthranilate; 2-Oxoadipate; L-Kynurenine; Indolepyruvate; Acetoacetyl-CoA; Tryptamine; Indole; Glutaryl-CoA; 3-Hydroxyanthranilate; Indole-3-acetaldehyde; 5-Hydroxy-L-tryptophan; Serotonin; Crotonoyl-CoA; Indole-3-acetate; Indole-3-ethanol; N-Acetylserotonin; 7,8-Dihydroxykynurenate; (S)-3-Hydroxybutanoyl-CoA; 7,8-Dihydro-7,8-dihydroxykynurenate; 4-(2-Aminophenyl)-2,4-dioxobutanoate; Melatonin; 4-Hydroxy-2-quinolinecarboxylic acid; 2-Aminophenol; 2-Aminophenoxazin-3-one; N-Acetylisatin; 2-Aminomuconate; N-Acetylindoxyl; Xanthurenic acid; (Indol-3-yl)acetamide; L-Formylkynurenine; 2,3-Dihydroxyindole; Indole-3-acetaldehyde oxime; 3-Indoleacetonitrile; 3-Hydroxy-L-kynurenine; (Indol-3-yl)glycolaldehyde; gamma-Oxalocrotonate; 2-Formylaminobenzaldehyde; Quinolinate; 2-Aminomuconate semialdehyde; 2-Amino-3-carboxymuconate semialdehyde; 5-Hydroxyindoleacetaldehyde; 5-Hydroxyindoleacetate; 3-Hydroxykynurenamine; 4,8-Dihydroxyquinoline; 5-Hydroxykynurenamine; 4,6-Dihydroxyquinoline; Cinnavalininate; 5-(3'-Carboxy-3'-oxopropenyl)-4,6-dihydroxypicolinate; Formyl-N-acetyl-5-methoxykynurenamine; 6-Hydroxymelatonin; 3-Methylindolepyruvate; 4-(2-Amino-3-hydroxyphenyl)-2,4-dioxobutanoate; 5-Hydroxyindolepyruvate; Formyl-5-hydroxykynurenamine; 5-Hydroxy-N-formylkynurenine; 5-Hydroxykynurenine; 4-(2-Amino-5-hydroxyphenyl)-2,4-dioxobutanoate; Formylanthranilate; 5-(2'-Formylethyl)-4,6-dihydroxypicolinate; 5-(2'-Carboxyethyl)-4,6-dihydroxypicolinate; 5-(3'-Carboxy-3'-oxopropyl)-4,6-dihydroxypicolinate; Indoxyl; 5-Methoxytryptamine; 5-Methoxyindoleacetate; 6-Hydroxykynurenate; 8-Methoxykynurenate; 3-Methoxyanthranilate; 5-Hydroxyindoleacetylglycine; 3-Methyldioxyindole; 2-Formaminobenzoylacetate; Glucobrassicin; N-Methylserotonin; N-Methyltryptamine; Skatole; Picolinic acid; Indolylmethylthiohydroximate; Indolylmethyl-desulfoglucosinolate; S-(Indolylmethylthiohydroximoyl)-L-cysteine; N-Hydroxyl-tryptamine; (R)-(Indol-3-yl)lactate; 2-Oxoindole-3-acetate; Didemethylasterriquinone D

Modules complete in this genome
* Melatonin biosynthesis, animals, tryptophan => serotonin => melatonin (M00037)
* Tryptophan metabolism, tryptophan => kynurenine => 2-aminomuconate (M00038)
* NAD biosynthesis, tryptophan => quinolinate => NAD (M00912)

Related pathways
* Glycolysis / Gluconeogenesis; Phenylalanine, tyrosine and tryptophan biosynthesis; Nicotinate and nicotinamide metabolism
